Organism: Citrullus lanatus subsp. vulgaris cv. Charleston Gray
Source: WatermelonCyc enzyme list, placed on PMN pathways by enzyme name (computationally predicted pathway/genome database)

Steps:
1. 3-(4-hydroxyphenyl)pyruvate + dioxygen => CO2 + homogentisate (EC 1.13.11.27)
   enzyme: 4-hydroxyphenylpyruvate dioxygenase, encoded by CLCG11G016540
2. H+ + homogentisate + phytyl diphosphate => 2-methyl-6-phytyl-1,4-benzoquinol + CO2 + diphosphate (EC 2.5.1.115)
   enzyme: homogentisate phytyltransferase, encoded by CLCG11G012020, CLCG10G017840
3. S-adenosyl-L-methionine + 2-methyl-6-phytyl-1,4-benzoquinol => H+ + 2,3-dimethyl-6-phytyl-1,4-benzoquinol + S-adenosyl-L-homocysteine (EC 2.1.1.295)
   enzyme: 2-methyl-6-phytyl-1,4-benzoquinone methyltransferase, encoded by CLCG07G000520, CLCG07G004480
4. 2,3-dimethyl-6-phytyl-1,4-benzoquinol => γ-tocopherol (EC 5.5.1.24)
   enzyme: gamma-tocopherol cyclase, encoded by CLCG08G012300
5. S-adenosyl-L-methionine + γ-tocopherol => H+ + S-adenosyl-L-homocysteine + α-tocopherol (EC 2.1.1.95)
   enzyme: gamma-tocopherol methyltransferase, encoded by CLCG02G007700, CLCG01G001220
6. 2-methyl-6-phytyl-1,4-benzoquinol => δ-tocopherol (EC 5.5.1.24)
   enzyme: delta-tocopherol cyclase, encoded by CLCG08G012300
   follows step 2
7. S-adenosyl-L-methionine + δ-tocopherol => H+ + β-tocopherol + S-adenosyl-L-homocysteine (EC 2.1.1.95)
   enzyme: delta-tocopherol methyltransferase, encoded by CLCG02G007700, CLCG01G001220

Genes (8): CLCG11G016540, CLCG11G012020, CLCG10G017840, CLCG07G000520, CLCG07G004480, CLCG08G012300, CLCG02G007700, CLCG01G001220

The pathway described above is: vitamin E biosynthesis (tocopherols)

Identifier: PWY-1422
Synonyms: tocopherol biosynthesis
Pathway class: Vitamin Biosynthesis; Quinol and Quinone Biosynthesis
Evidence in the reference record: computational

Summary (from the reference record of this pathway):
Vitamin E refers to a collection of tocopherols including alpha-, beta-, gamma-, and delta-tocopherols which differ only in the number and position of methyl groups on the chromanol ring. Tocopherols are essential dietary components for humans and animals and act primarily as antioxidants. As for plants, they are proposed to be involved in the protection of chloroplast lipids and chlorophylls against oxidative damages. Alpha-tocopherol has been shown with the highest vitamin E activity. Tocopherols are synthesized only by photosynthetic organisms. Genes of all the pathway enzymes have been cloned from Arabidopsis.
